One subsystem of EMBL GEMs Robiginitalea myxolifaciens DSM 21019, a genome-scale metabolic model of Robiginitalea myxolifaciens DSM 21019: 11 reactions and 7 genes.
The model file names no subsystems; reactions are grouped by the subsystem or pathway that their identifiers have in BiGG, VMH, KEGG or MetaCyc, so a group may be only a fragment of its pathway.

1. Glycolaldehyde dehydrogenase, EC 1.2.1.21
   Glycolaldehyde + H2O + Nicotinamide adenine dinucleotide → Glycolate + 2 H+ + Nicotinamide adenine dinucleotide - reduced  (cytosol)

2. 2-amino-4-hydroxy-6-hydroxymethyldihydropteridine diphosphokinase
   ATP + 2 Amino 4 hydroxy 6 hydroxymethyl 7 8 dihydropteridine → AMP + H+ + 2 Amino 4 hydroxy 6 hydroxymethyl 7 8 dihydropteridine diphosphate  (cytosol)

3. Dihydropteroate synthase, EC 2.5.1.15
   4-Aminobenzoate + 2 Amino 4 hydroxy 6 hydroxymethyl 7 8 dihydropteridine diphosphate → Dihydropteroate + Diphosphate  (cytosol)
   Genes: WP_092982998.1

4. Methylenetetrahydrofolate dehydrogenase (NADP), EC 1.5.1.5
   5,10-Methylenetetrahydrofolate + Nicotinamide adenine dinucleotide phosphate ⇌ 5,10-Methenyltetrahydrofolate + Nicotinamide adenine dinucleotide phosphate - reduced  (cytosol)
   Genes: WP_092983132.1

5. Methenyltetrahydrofolate cyclohydrolase, EC 3.5.4.9
   H2O + 5,10-Methenyltetrahydrofolate ⇌ 10-Formyltetrahydrofolate + H+  (cytosol)
   Genes: WP_092983132.1 or WP_092983144.1

6. Formyltetrahydrofolate deformylase, EC 3.5.1.10
   10-Formyltetrahydrofolate + H2O → Formate + H+ + 5,6,7,8-Tetrahydrofolate  (cytosol)
   Genes: WP_092982856.1

7. Formate-tetrahydrofolate ligase, EC 6.3.4.3
   ATP + Formate + 5,6,7,8-Tetrahydrofolate → 10-Formyltetrahydrofolate + ADP + Phosphate  (cytosol)
   Genes: WP_092983132.1 or WP_092983144.1

8. Tetrahydrofolate aminomethyltransferase, EC 2.1.2.10
   H2O + 5,10-Methenyltetrahydrofolate → 5-Formyltetrahydrofolate + H+  (cytosol)
   Genes: WP_092982181.1

9. Aminomethyltransferase, EC 2.1.2.10
   5-Formyltetrahydrofolate + H+ → H2O + 5,10-Methenyltetrahydrofolate  (cytosol)
   Genes: WP_092981629.1

10. Dihydrofolate reductase
   7,8-Dihydrofolate + Nicotinamide adenine dinucleotide phosphate ⇌ Nicotinamide adenine dinucleotide phosphate - reduced + Folate  (cytosol)
   Genes: WP_092982042.1

11. Folate reductase, EC 1.5.1.3
   Nicotinamide adenine dinucleotide phosphate - reduced + Folate → 7,8-Dihydrofolate + Nicotinamide adenine dinucleotide phosphate  (cytosol)
   Genes: WP_092982042.1

Genes: WP_092982042.1, WP_092982998.1, WP_092981629.1, WP_092982856.1, WP_092983132.1, WP_092983144.1, WP_092982181.1

Subsystem: Folate Metabolism